Organism: Chlamydomonas reinhardtii
Source: MapMan bin assignment (PLAZA 5.0)

Genes assigned to this bin (1):
- CHLRE_02g146950v5 (uncharacterized protein)

MapMan bin: RNA processing > pre-mRNA splicing > intron-lariat-RNA degrading > intron-lariat-RNA degrading enzyme (DBR1)
Identifier: 16.2.8.1
Parent bin: RNA processing > pre-mRNA splicing > intron-lariat-RNA degrading
